# Gabrb1
Organism: Mus musculus (translated from human by orthology)
Identifier: P50571
Protein name: Gamma-aminobutyric acid receptor subunit beta-1

Regulation collected from pathway and interaction resources:
- Camk2a (Calcium/calmodulin-dependent protein kinase type II subunit alpha) acts on Gabrb1 [phosphoELM; PMID 8027073]
- Prkca acts on Gabrb1 [NetworKIN, phosphoELM; PMID 17570479]
- Signalling regulators without a cited paper, each acts on Gabrb1: Prkaca [iPTMnet, phosphoELM]; Prkcb, Prkcd, Prkce, Prkcg, Prkx [phosphoELM]
- Ar (Androgen receptor) regulates transcription of Gabrb1 [HTRIdb; PMID 20610535]
- Phosphorylation at Ser409 by Camk2a [KEA, PhosphoSite; PMID 8027073]; Prkaca [PhosphoSite]
- Phosphorylation at Ser410 by Prkaca [PhosphoSite]
- Phosphorylation at Ser434 by Camk2a [KEA, PhosphoSite; PMID 8027073]; Prkca [KEA, phosphoELM; PMID 17570479]; Prkaca [PhosphoSite, phosphoELM]; Prkg1 [PhosphoSite]; Prkcb [PhosphoSite, phosphoELM]; Prkx [phosphoELM]; Prkcg [phosphoELM]; Prkcd [phosphoELM]; Prkce [phosphoELM]